Galactose metabolism in Bradyrhizobium shewense

Class: Carbohydrate metabolism. Proteins placed by automatic annotation (unreviewed entries).

Member: UDP-glucose 4-epimerase (EC 5.1.3.2). Genes: GA0061098_100982 (A0A1C3WQQ2), GA0061098_102837 (A0A1C3XQQ7)
  UDP-alpha-D-glucose = UDP-alpha-D-galactose [RHEA:22168]
